Organism: Sphingomonas suaedae. Proteins placed by automatic annotation (unreviewed entries).

Sub-pathway: 2-hydroxy-3-oxosuccinate from L-tartrate
Step 1 of 1: tartrate dehydrogenase (EC 1.1.1.93); D-malate dehydrogenase (decarboxylating) (EC 1.1.1.83); tartrate decarboxylase (EC 4.1.1.73). Genes: FPZ54_15930 (A0A518RIP9)
  (2R,3R)-tartrate + NAD(+) = 2-hydroxy-3-oxosuccinate + NADH + H(+) [RHEA:15209]
  (R)-malate + NAD(+) = pyruvate + CO2 + NADH [RHEA:18365]
  tartrate + NAD(+) = 2-hydroxy-3-oxosuccinate + NADH + H(+) [RHEA:18853]
  (2R,3S)-tartrate + NAD(+) = 2-hydroxy-3-oxosuccinate + NADH + H(+) [RHEA:16457]
  (2R,3R)-tartrate + H(+) = (R)-glycerate + CO2 [RHEA:13317]

Pathway: tartrate degradation (carbohydrate acid metabolism) in Sphingomonas suaedae.
